L-glutamine biosynthesis III in Saccharina japonica
Subsystem of 16bestgem Saccharina japonica, a genome-scale metabolic model of Saccharina japonica. It holds 6 reactions and 14 genes.

1. IDH (ambiguous)
   D-threo-isocitrate + NADP+ ⇌ 2-oxoglutarate + CO2 + NADPH  (cytosol)
   Genes: SJ08749

2. L-glutamate:ferredoxin oxidoreductase (transaminating)
   2-oxoglutarate + L-glutamine + 2 a reduced ferredoxin [iron-sulfur] cluster + 2 H+ → 2 L-glutamate + 2 an oxidized ferredoxin [iron-sulfur] cluster  (cytosol)
   Genes: (SJ04921) or (SJ20190) or (SJ04922 and SJ04921) or (SJ04922) or (SJ10813 and SJ10812) or (SJ12700)

3. Beta-ketoglutaric-isocitric carboxylase
   D-threo-isocitrate + NAD+ → 2-oxoglutarate + CO2 + NADH  (cytosol)
   Genes: (SJ16671) or (SJ00027)

4. ATP:pyruvate,orthophosphate phosphotransferase
   pyruvate + phosphate + ATP ⇌ H+ + phosphoenolpyruvate + AMP + diphosphate  (cytosol)
   Genes: SJ06759

5. PEP carboxylase
   phosphoenolpyruvate + hydrogencarbonate → phosphate + oxaloacetate  (cytosol)
   Genes: (SJ21138) or (SJ04004)

6. Citrate oxaloacetate-lyase ((pro-3S)-CH2COO- -> acetyl-CoA)
   acetyl-CoA + H2O + oxaloacetate → citrate + CoA + H+  (cytosol)
   Genes: (SJ00613) or (SJ02212)

Genes: SJ00613, SJ02212, SJ04921, SJ20190, SJ04922, SJ10813, SJ10812, SJ12700, SJ08749, SJ16671, SJ00027, SJ21138, SJ04004, SJ06759